Organism: Equus caballus

Receptors in cell-cell communication lists:
1. PTPRD: listed by ConnectomeDB2025; inferred from the human pair; PMID 23345436, 25989451
2. PTPRS: listed by ConnectomeDB2025; inferred from the human pair; PMID 23345436

Ligand: SLITRK2